Organism: Cytospora leucostoma. Proteins placed by automatic annotation (unreviewed entries).

Other members. Genes: VPNG_00306 (A0A423XP93)

Pathway: IMP biosynthesis via salvage pathway (purine metabolism) in Cytospora leucostoma.
